EMBL GEMs Tepidanaerobacter syntrophicus JL: Folate Metabolism
Organism: Tepidanaerobacter syntrophicus JL
11 reactions and 8 genes.
The model file names no subsystems; reactions are grouped by the subsystem or pathway that their identifiers have in BiGG, VMH, KEGG or MetaCyc, so a group may be only a fragment of its pathway.

- 2 H+ + 5forthf c => 5,10-Methenyltetrahydrofolate + Ammonium in the cytosol. Formimidoyltransferase cyclodeaminase reversible (EC 4.3.1.4), no gene assigned.
- H2O + 5,10-Methenyltetrahydrofolate <=> 10-Formyltetrahydrofolate + H+ in the cytosol. Methenyltetrahydrofolate cyclohydrolase (EC 3.5.4.9), encoded by WP_059033271.1 or WP_059033273.1.
- 5,10-Methylenetetrahydrofolate + NADP+ <=> 5,10-Methenyltetrahydrofolate + NADPH in the cytosol. Methylenetetrahydrofolate dehydrogenase (NADP) (EC 1.5.1.5), encoded by WP_059033273.1.
- H2O + 5,10-Methenyltetrahydrofolate => 5-Formyltetrahydrofolate + H+ in the cytosol. Tetrahydrofolate aminomethyltransferase (EC 2.1.2.10), encoded by WP_059031078.1.
- 5-Formyltetrahydrofolate + L-Glutamate + H+ => 5,6,7,8-Tetrahydrofolate + N-Formyl-L-glutamate in the cytosol. 5-Formyltetrahydrofolate (EC 2.1.2.5), encoded by WP_059031471.1.
- ATP + Formate + 5,6,7,8-Tetrahydrofolate => 10-Formyltetrahydrofolate + ADP + Phosphate in the cytosol. Formate-tetrahydrofolate ligase (EC 6.3.4.3), encoded by WP_059033269.1.
- L-Glutamate + 5forthf c <=> H+ + 5,6,7,8-Tetrahydrofolate + N-Formimidoyl-L-glutamate in the cytosol. Formimidoyltransferase cyclodeaminase (EC 4.3.1.4), encoded by WP_059031471.1.
- Glycolaldehyde + H2O + NAD+ => Glycolate + 2 H+ + NADH in the cytosol. Glycolaldehyde dehydrogenase (EC 1.2.1.21), no gene assigned.
- ATP + 2 Amino 4 hydroxy 6 hydroxymethyl 7 8 dihydropteridine => AMP + H+ + 2 Amino 4 hydroxy 6 hydroxymethyl 7 8 dihydropteridine diphosphate in the cytosol. 2-amino-4-hydroxy-6-hydroxymethyldihydropteridine diphosphokinase, encoded by WP_059033030.1.
- 4-Aminobenzoate + 2 Amino 4 hydroxy 6 hydroxymethyl 7 8 dihydropteridine diphosphate => Dihydropteroate + Diphosphate in the cytosol. Dihydropteroate synthase (EC 2.5.1.15), encoded by WP_083497716.1.
- 2 H+ + 5,10-Methylenetetrahydrofolate + NADPH => 5-Methyltetrahydrofolate + NADP+ in the cytosol. 5 10 methylenetetrahydrofolatereductase  NADPH (EC 1.5.1.20), encoded by WP_059032701.1.